Tetrahydrofolate interconversion in Manganibacter manganicus

Class: One-carbon metabolism. Proteins placed by automatic annotation (unreviewed entries).

Member: glycine hydroxymethyltransferase (EC 2.1.2.1); D-alanine 2-hydroxymethyltransferase (EC 2.1.2.7). Genes: glyA (BFN67_15010, A0A1V8RSM8), glyA (BFN67_01525, A0A1V8RWM1)
  (6R)-5,10-methylene-5,6,7,8-tetrahydrofolate + glycine + H2O = (6S)-5,6,7,8-tetrahydrofolate + L-serine [RHEA:15481]
  (6R)-5,10-methylene-5,6,7,8-tetrahydrofolate + D-alanine + H2O = 2-methylserine + (6S)-5,6,7,8-tetrahydrofolate [RHEA:10064]
Member: methylenetetrahydrofolate reductase (NADH) (EC 1.5.1.54); methylenetetrahydrofolate reductase [NAD(P)H] (EC 1.5.1.20). Genes: BFN67_00330 (A0A1V8RW44), BFN67_01175 (A0A1V8RWB8)
  (6S)-5-methyl-5,6,7,8-tetrahydrofolate + NAD(+) = (6R)-5,10-methylene-5,6,7,8-tetrahydrofolate + NADH + H(+) [RHEA:19821]
Member: formate--tetrahydrofolate ligase (EC 6.3.4.3). Genes: fhs (BFN67_11545, A0A1V8RUF9)
  (6S)-5,6,7,8-tetrahydrofolate + formate + ATP = (6R)-10-formyltetrahydrofolate + ADP + phosphate [RHEA:20221]
Member: methylenetetrahydrofolate dehydrogenase (NADP(+)) (EC 1.5.1.5); methenyltetrahydrofolate cyclohydrolase (EC 3.5.4.9). Genes: folD (BFN67_20345, A0A1V8RPI4), folD (BFN67_19200, A0A1V8RQ07)
  (6R)-5,10-methylene-5,6,7,8-tetrahydrofolate + NADP(+) = (6R)-5,10-methenyltetrahydrofolate + NADPH [RHEA:22812]
  (6R)-5,10-methenyltetrahydrofolate + H2O = (6R)-10-formyltetrahydrofolate + H(+) [RHEA:23700]
